One subsystem of 9691 (GEMsforTrophicLevels), a genome-scale metabolic model of Panthera pardus: 94 reactions and 69 genes.

reaction | equation | compartment | EC | gene rule | PMID
Dolichyl-Diphosphate Phosphohydrolase | dolichyl-diphosphate + H2O → dolichyl-phosphate + H+ + Pi | cytosol | 3.6.1.43 | DOLPP1 | -
HMR_7264 | dolichyl-phosphate + UDP-N-acetylglucosamine → N-acetyl-D-glucosaminyldiphosphodolichol + UMP | cytosol | 2.7.8.15 | DPAGT1 | -
HMR_7265 | N-acetyl-D-glucosaminyldiphosphodolichol + UDP-N-acetylglucosamine → H+ + N,N-chitobiosyldiphosphodolichol + UDP | cytosol | 2.4.1.141 | ALG14 or ALG13 | -
HMR_7266 | GDP-mannose + N,N-chitobiosyldiphosphodolichol → beta-D-mannosyldiacetylchitobiosyldiphosphodolichol + GDP + H+ | cytosol | 2.4.1.142 | ALG1 | -
HMR_7267 | beta-D-mannosyldiacetylchitobiosyldiphosphodolichol + GDP-mannose → alpha-D-mannosyl-beta-D-mannosyl-diacetylchitobiosyldiphosphodolichol + GDP + H+ | cytosol | 2.4.1.132 | ALG2 | -
HMR_7268 | alpha-D-mannosyl-beta-D-mannosyl-diacetylchitobiosyldiphosphodolichol + GDP-mannose → G00005 + GDP + H+ | cytosol | 2.4.1.257 | ALG2 | -
HMR_7269 | G00005 + GDP-mannose → G10526 + GDP + H+ | cytosol | 2.4.1.131 | ALG11 | -
HMR_7270 | G10526 + GDP-mannose → G00006 + GDP + H+ | cytosol | 2.4.1.131 | ALG11 | -
HMR_7271 | dolichyl-phosphate + GDP-mannose → dolichyl-phosphate-D-mannose + GDP | cytosol | 2.4.1.83 | (DPM1 and DPM2 and DPM3) or ALG12 | -
UDPglucose:Dolichyl-Phosphate Beta-D-Glucosyltransferase (Liver) | dolichyl-phosphate + UDP-glucose → UDP + dolichyl-D-glucosyl-phosphate | cytosol | 2.4.1.117 | ALG5 | 8280060
Dolichyl Beta-D-Glucosyl Phosphate Flippase (Liver) | dolichyl-D-glucosyl-phosphate [cytosol] → dolichyl-D-glucosyl-phosphate [endoplasmic reticulum] | several | - | - | 12137737
HMR_7279 | dolichyl-D-glucosyl-phosphate + G00007 → dolichyl-phosphate + G10598 + H+ | endoplasmic reticulum | 2.4.1.267 | ALG6 | -
HMR_7261 | dolichyl-phosphate + H2O → dolichol + Pi | endoplasmic reticulum | 2.4.1.256 | ALG10 | -
Dolichol Diffusion, Human (Uterus) | dolichol [endoplasmic reticulum] ⇌ dolichol [cytosol] | several | 3.6.1.43 | - | -
HMR_7263 | CTP + dolichol → CDP + dolichyl-phosphate + H+ | cytosol | 2.7.1.108 | ENSPPRG00000021639 or DOLK | -
UDPglucose:Dolichyl-Phosphate Beta-D-Glucosyltransferase | dolichyl-phosphate + UDP-glucose → dolichyl-D-glucosyl-phosphate + UDP | endoplasmic reticulum | 2.4.1.117 | ALG5 | -
HMR_7280 | dolichyl-D-glucosyl-phosphate + G10598 → dolichyl-phosphate + G10599 + H+ | endoplasmic reticulum | 2.4.1.265 | ALG8 | -
HMR_7281 | dolichyl-D-glucosyl-phosphate + G10599 → (Glc)3 (GlcNAc)2 (Man)9 (PP-Dol)1 + dolichyl-phosphate + H+ | endoplasmic reticulum | 2.4.1.256 | ALG8 or ALG10 | -
HMR_7285 | (Glc)3 (GlcNAc)2 (Man)9 (PP-Dol)1 + [protein]-L-asparagine → (alpha-D-Glucosyl)3-(alpha-D-mannosyl)8-beta-D-mannosyl-diacetylchitobiosyl-L-asparagine (protein) + dolichyl-diphosphate + H+ | endoplasmic reticulum | 2.4.99.18 | (RPN2 and RPN1 and DAD1 and STT3A and DDOST) or (RPN2 and RPN1 and DAD1 and STT3B and DDOST and TUSC3) | -
HMR_7286 | (alpha-D-Glucosyl)3-(alpha-D-mannosyl)8-beta-D-mannosyl-diacetylchitobiosyl-L-asparagine (protein) + H2O → (alpha-D-Glucosyl)2-(alpha-D-mannosyl)8-beta-D-mannosyl-diacetylchitobiosyl-L-asparagine (protein) + glucose | endoplasmic reticulum | 3.2.1.106 | MOGS | -
HMR_7287 | (alpha-D-Glucosyl)2-(alpha-D-mannosyl)8-beta-D-mannosyl-diacetylchitobiosyl-L-asparagine (protein) + H2O → (alpha-D-Glucosyl)-(alpha-D-mannosyl)8-beta-D-mannosyl-diacetylchitobiosyl-L-asparagine (protein) + glucose | endoplasmic reticulum | 3.2.1.84 | GANAB | -
HMR_7288 | (alpha-D-Glucosyl)-(alpha-D-mannosyl)8-beta-D-mannosyl-diacetylchitobiosyl-L-asparagine (protein) + H2O → glucosyl-(alpha-D-mannosyl)7-beta-D-mannosyl-diacetylchitobiosyl-L-asparagine, isoform C (protein) + mannose | endoplasmic reticulum | - | - | -
HMR_7291 | glucosyl-(alpha-D-mannosyl)7-beta-D-mannosyl-diacetylchitobiosyl-L-asparagine, isoform C (protein) + H2O → glucosyl-(alpha-D-mannosyl)6-beta-D-mannosyl-diacetylchitobiosyl-L-asparagine (protein) + mannose | endoplasmic reticulum | 3.2.1.113 | MAN1A2 or LOC109260237 or MAN1A1 or MAN1C1 | -
HMR_7289 | (alpha-D-Glucosyl)-(alpha-D-mannosyl)8-beta-D-mannosyl-diacetylchitobiosyl-L-asparagine (protein) + H2O → glucosyl-(alpha-D-mannosyl)7-beta-D-mannosyl-diacetylchitobiosyl-L-asparagine, isoform B (protein) + mannose | endoplasmic reticulum | 3.2.1.113 | MAN1A2 or LOC109260237 or MAN1A1 or MAN1C1 | -
HMR_7292 | glucosyl-(alpha-D-mannosyl)7-beta-D-mannosyl-diacetylchitobiosyl-L-asparagine, isoform B (protein) + H2O → glucosyl-(alpha-D-mannosyl)6-beta-D-mannosyl-diacetylchitobiosyl-L-asparagine (protein) + mannose | endoplasmic reticulum | - | - | -
HMR_7290 | (alpha-D-Glucosyl)-(alpha-D-mannosyl)8-beta-D-mannosyl-diacetylchitobiosyl-L-asparagine (protein) + H2O → (alpha-D-mannosyl)8-beta-D-mannosyl-diacetylchitobiosyl-L-asparagine (protein) + glucose | endoplasmic reticulum | - | - | -
HMR_7293 | (alpha-D-mannosyl)8-beta-D-mannosyl-diacetylchitobiosyl-L-asparagine (protein) + H2O → (alpha-D-mannosyl)7-beta-D-mannosyl-diacetylchitobiosyl-L-asparagine, isoform B (protein) + mannose | endoplasmic reticulum | 3.2.1.113 | MAN1A2 or LOC109260237 or MAN1A1 or MAN1C1 | -
HMR_8691 | dolichyl-diphosphate + H2O → dolichyl-phosphate + H+ + Pi | endoplasmic reticulum | - | DOLPP1 | -
HMR_8692 | dolichyl-D-glucosyl-phosphate + H2O → dolichyl-phosphate + glucose + H+ | endoplasmic reticulum | - | - | -
HMR_7274 | dolichyl-phosphate-D-mannose + G00006 → dolichyl-phosphate + G10595 + H+ | endoplasmic reticulum | 2.4.1.258 | ALG3 | -
HMR_7275 | dolichyl-phosphate-D-mannose + G10595 → dolichyl-phosphate + G10596 + H+ | endoplasmic reticulum | 2.4.1.259 | (DPM1 and DPM2 and DPM3) or ALG9 | -
HMR_7276 | dolichyl-phosphate-D-mannose + G10596 → dolichyl-phosphate + G10597 + H+ | endoplasmic reticulum | 2.4.1.260 | ALG12 or ALG3 | -
HMR_7277 | dolichyl-phosphate-D-mannose + G10597 → dolichyl-phosphate + G00007 + H+ | endoplasmic reticulum | 2.4.1.261 | ALG9 | -
HMR_7301 | (alpha-D-Glucosyl)3-(alpha-D-mannosyl)8-beta-D-mannosyl-diacetylchitobiosyl-L-asparagine (protein) + 4 H2O → (alpha-D-mannosyl)7-beta-D-mannosyl-diacetylchitobiosyl-L-asparagine, isoform A (protein) + 3 glucose + mannose | Golgi apparatus | - | - | -
HMR_7310 | (alpha-D-mannosyl)7-beta-D-mannosyl-diacetylchitobiosyl-L-asparagine, isoform A (protein) + H2O → (alpha-D-mannosyl)6-beta-D-mannosyl-diacetylchitobiosyl-L-asparagine (protein) (A) + mannose | Golgi apparatus | 3.2.1.113 | MAN1A2 or LOC109260237 or MAN1A1 or MAN1C1 | -
HMR_7315 | (alpha-D-mannosyl)6-beta-D-mannosyl-diacetylchitobiosyl-L-asparagine (protein) (A) + H2O → (alpha-D-mannosyl)5-beta-D-mannosyl-diacetylchitobiosyl-L-asparagine (protein) (C) + mannose | Golgi apparatus | 3.2.1.113 | MAN1A2 or LOC109260237 or MAN1A1 or MAN1C1 | -
HMR_7320 | (alpha-D-mannosyl)5-beta-D-mannosyl-diacetylchitobiosyl-L-asparagine (protein) (C) + H2O → (alpha-D-mannosyl)4-beta-D-mannosyl-diacetylchitobiosyl-L-asparagine (protein) + mannose | Golgi apparatus | 3.2.1.113 | MAN1A2 or LOC109260237 or MAN1A1 or MAN1C1 | -
HMR_7323 | (alpha-D-mannosyl)4-beta-D-mannosyl-diacetylchitobiosyl-L-asparagine (protein) + UDP-N-acetylglucosamine → H+ + nm4masn + UDP | Golgi apparatus | 2.4.1.101 | MGAT1 | -
HMR_7324 | 2 H2O + nm4masn → 2 mannose + nm2masn | Golgi apparatus | 3.2.1.114 | MAN2A1 or MAN2A2 | -
HMR_7313 | (alpha-D-mannosyl)7-beta-D-mannosyl-diacetylchitobiosyl-L-asparagine, isoform A (protein) + H2O → (alpha-D-mannosyl)6-beta-D-mannosyl-diacetylchitobiosyl-L-asparagine (protein) (C) + mannose | Golgi apparatus | 3.2.1.113 | MAN1A2 or LOC109260237 or MAN1A1 or MAN1C1 | -
HMR_7319 | (alpha-D-mannosyl)6-beta-D-mannosyl-diacetylchitobiosyl-L-asparagine (protein) (C) + H2O → (alpha-D-mannosyl)5-beta-D-mannosyl-diacetylchitobiosyl-L-asparagine (protein) (C) + mannose | Golgi apparatus | 3.2.1.113 | MAN1A2 or LOC109260237 or MAN1A1 or MAN1C1 | -
HMR_7302 | (alpha-D-Glucosyl)2-(alpha-D-mannosyl)8-beta-D-mannosyl-diacetylchitobiosyl-L-asparagine (protein) + 3 H2O → (alpha-D-mannosyl)7-beta-D-mannosyl-diacetylchitobiosyl-L-asparagine, isoform A (protein) + 2 glucose + mannose | Golgi apparatus | - | - | -
HMR_7303 | (alpha-D-Glucosyl)-(alpha-D-mannosyl)8-beta-D-mannosyl-diacetylchitobiosyl-L-asparagine (protein) + 2 H2O → (alpha-D-mannosyl)7-beta-D-mannosyl-diacetylchitobiosyl-L-asparagine, isoform A (protein) + glucose + mannose | Golgi apparatus | - | - | -
HMR_7304 | glucosyl-(alpha-D-mannosyl)7-beta-D-mannosyl-diacetylchitobiosyl-L-asparagine, isoform C (protein) + 2 H2O → (alpha-D-mannosyl)6-beta-D-mannosyl-diacetylchitobiosyl-L-asparagine (protein) (C) + glucose + mannose | Golgi apparatus | - | - | -
HMR_7305 | glucosyl-(alpha-D-mannosyl)7-beta-D-mannosyl-diacetylchitobiosyl-L-asparagine, isoform B (protein) + 2 H2O → (alpha-D-mannosyl)6-beta-D-mannosyl-diacetylchitobiosyl-L-asparagine (protein) (B2) + glucose + mannose | Golgi apparatus | - | - | -
HMR_7317 | (alpha-D-mannosyl)6-beta-D-mannosyl-diacetylchitobiosyl-L-asparagine (protein) (B2) + H2O → (alpha-D-mannosyl)5-beta-D-mannosyl-diacetylchitobiosyl-L-asparagine (protein) (B1) + mannose | Golgi apparatus | 3.2.1.113 | MAN1A2 or LOC109260237 or MAN1A1 or MAN1C1 | -
HMR_7321 | (alpha-D-mannosyl)5-beta-D-mannosyl-diacetylchitobiosyl-L-asparagine (protein) (B1) + H2O → (alpha-D-mannosyl)4-beta-D-mannosyl-diacetylchitobiosyl-L-asparagine (protein) + mannose | Golgi apparatus | 3.2.1.113 | MAN1A2 or LOC109260237 or MAN1A1 or MAN1C1 | -
HMR_7318 | (alpha-D-mannosyl)6-beta-D-mannosyl-diacetylchitobiosyl-L-asparagine (protein) (B2) + H2O → (alpha-D-mannosyl)5-beta-D-mannosyl-diacetylchitobiosyl-L-asparagine (protein) (B2) + mannose | Golgi apparatus | 3.2.1.113 | MAN1A2 or LOC109260237 or MAN1A1 or MAN1C1 | -
HMR_7322 | (alpha-D-mannosyl)5-beta-D-mannosyl-diacetylchitobiosyl-L-asparagine (protein) (B2) + H2O → (alpha-D-mannosyl)4-beta-D-mannosyl-diacetylchitobiosyl-L-asparagine (protein) + mannose | Golgi apparatus | 3.2.1.113 | MAN1A2 or LOC109260237 or MAN1A1 or MAN1C1 | -
HMR_7306 | glucosyl-(alpha-D-mannosyl)6-beta-D-mannosyl-diacetylchitobiosyl-L-asparagine (protein) + 2 H2O → (alpha-D-mannosyl)5-beta-D-mannosyl-diacetylchitobiosyl-L-asparagine (protein) (B1) + glucose + mannose | Golgi apparatus | - | - | -
HMR_7308 | (alpha-D-mannosyl)8-beta-D-mannosyl-diacetylchitobiosyl-L-asparagine (protein) + H2O → (alpha-D-mannosyl)7-beta-D-mannosyl-diacetylchitobiosyl-L-asparagine, isoform A (protein) + mannose | Golgi apparatus | 3.2.1.113 | MAN1A2 or LOC109260237 or MAN1A1 or MAN1C1 | -
HMR_7309 | (alpha-D-mannosyl)8-beta-D-mannosyl-diacetylchitobiosyl-L-asparagine (protein) + H2O → (alpha-D-mannosyl)7-beta-D-mannosyl-diacetylchitobiosyl-L-asparagine, isoform C (protein) + mannose | Golgi apparatus | 3.2.1.113 | MAN1A2 or LOC109260237 or MAN1A1 or MAN1C1 | -
HMR_7314 | (alpha-D-mannosyl)7-beta-D-mannosyl-diacetylchitobiosyl-L-asparagine, isoform C (protein) + H2O → (alpha-D-mannosyl)6-beta-D-mannosyl-diacetylchitobiosyl-L-asparagine (protein) (C) + mannose | Golgi apparatus | 3.2.1.113 | MAN1A2 or LOC109260237 or MAN1A1 or MAN1C1 | -
HMR_7311 | (alpha-D-mannosyl)7-beta-D-mannosyl-diacetylchitobiosyl-L-asparagine, isoform B (protein) + H2O → (alpha-D-mannosyl)6-beta-D-mannosyl-diacetylchitobiosyl-L-asparagine (protein) (B1) + mannose | Golgi apparatus | 3.2.1.113 | MAN1A2 or LOC109260237 or MAN1A1 or MAN1C1 | -
HMR_7316 | (alpha-D-mannosyl)6-beta-D-mannosyl-diacetylchitobiosyl-L-asparagine (protein) (B1) + H2O → (alpha-D-mannosyl)5-beta-D-mannosyl-diacetylchitobiosyl-L-asparagine (protein) (B1) + mannose | Golgi apparatus | 3.2.1.113 | MAN1A2 or LOC109260237 or MAN1A1 or MAN1C1 | -
HMR_7312 | (alpha-D-mannosyl)7-beta-D-mannosyl-diacetylchitobiosyl-L-asparagine, isoform B (protein) + H2O → (alpha-D-mannosyl)6-beta-D-mannosyl-diacetylchitobiosyl-L-asparagine (protein) (B2) + mannose | Golgi apparatus | 3.2.1.113 | MAN1A2 or LOC109260237 or MAN1A1 or MAN1C1 | -
HMR_7326 | n2m2masn + UDP-N-acetylglucosamine → H+ + n2m2nmasn + UDP | Golgi apparatus | 2.4.1.144 | MGAT3 | -
HMR_7327 | n2m2masn + UDP-N-acetylglucosamine → G00020 + H+ + UDP | Golgi apparatus | 2.4.1.145 | MGAT4C or MGAT4B or MGAT4A | -
HMR 7328 | G00020 + UDP-N-acetylglucosamine → G00021 + H+ + UDP | Golgi apparatus | 2.4.1.155 | MGAT5 | -
Alpha-1, 6-Mannosyl-Glycoprotein 4-Beta-N-Acetylglucosaminyltransferase | G00021 + UDP-N-acetylglucosamine → G00022 + H+ + UDP | Golgi apparatus | 2.4.1.201 | MGAT4C | 10570912
HMR_7332 | GDP-L-fucose + n2m2masn → fn2m2masn + GDP + H+ | Golgi apparatus | 2.4.1.68 | FUT8 | -
HMR_7333 | fn2m2masn + 2 UDP-galactose → 2 H+ + l2fn2m2masn + 2 UDP | Golgi apparatus | 2.4.1.38 | B4GALT3 or B4GALT5 or B4GALT2 or B4GALT1 | -
HMR_7334 | 2 CMP-N-acetylneuraminate + l2fn2m2masn → 2 CMP + 2 H+ + PA6 | Golgi apparatus | 2.4.99.1 | ENSPPRG00000001169 or ST6GAL1 or ST6GAL2 | -
HMR_7580 | H2O + PA6 → 6-deoxy-L-galactose + de-Fuc form of PA6 | extracellular | 3.2.1.51 | FUCA1 or FUCA2 | -
HMR_7582 | H2O + PA6 → 6-deoxy-L-galactose + de-Fuc form of PA6 | lysosome | 3.2.1.51 | FUCA1 or FUCA2 | -
HMR_7574 | de-Fuc form of PA6 + H2O → [protein]-L-asparagine + de-Fuc form of PA6 (wo peptide linkage) | lysosome | 3.5.1.26 | AGA | -
HMR_7575 | de-Fuc form of PA6 (wo peptide linkage) + H2O → de-Fuc, GlcNAc removed PA6 (wo peptide linkage) + N-acetylglucosamine | lysosome | 3.2.1.96 | ENGASE | -
HMR_7576 | de-Fuc, GlcNAc removed PA6 (wo peptide linkage) + 2 H2O → l2n2m2mn + 2 N-acetylneuraminate | lysosome | 3.4.16.5, 3.2.1.18, 3.2.1.23 | NEU3 or ENSPPRG00000004973 or NEU4 or CTSA or NEU2 or GLB1 or NEU1 | -
HMR_7577 | 2 H2O + l2n2m2mn → 2 galactose + n2m2mn | lysosome | 3.1.6.4, 3.2.1.18, 3.2.1.23, 3.4.16.5 | (ENSPPRG00000004973 or CTSA) and GALNS and GLB1 and NEU1 | -
HMR_7578 | 2 H2O + n2m2mn → (alpha-D-mannosyl)2-beta-D-mannosyl-N-acetylglucosamine + 2 N-acetylglucosamine | lysosome | 3.2.1.52 | HEXD or HEXB or HEXA | -
HMR_7428 | (alpha-D-mannosyl)2-beta-D-mannosyl-N-acetylglucosamine + 2 H2O → beta-1,4-mannose-N-acetylglucosamine + 2 mannose | lysosome | 3.2.1.24 | MAN2C1 or MAN2B1 | -
HMR_7429 | beta-1,4-mannose-N-acetylglucosamine + H2O → mannose + N-acetylglucosamine | lysosome | 3.2.1.25 | MANBA | -
HMR_7585 | H2O + n2m2nmasn → [protein]-L-asparagine + n2m2nm | lysosome | 3.5.1.26 | AGA | -
HMR_7586 | H2O + n2m2nm → n2m2nmn + N-acetylglucosamine | lysosome | - | ENGASE | -
HMR_7587 | 3 H2O + n2m2nmn → (alpha-D-mannosyl)2-beta-D-mannosyl-N-acetylglucosamine + 3 N-acetylglucosamine | lysosome | 3.2.1.52 | HEXD or HEXB or HEXA | -
HMR_8693 | n2m2masn + UDP-N-acetylglucosamine → H+ + n3m2masn + UDP | Golgi apparatus | 2.4.1.145 | MGAT4C or MGAT4B or MGAT4A | -
HMR_8694 | n3m2masn + UDP-N-acetylglucosamine → H+ + n4m2masn + UDP | Golgi apparatus | 2.4.1.155 | MGAT5 | -
HMR_8695 | n4m2masn + UDP-N-acetylglucosamine → H+ + n5m2masn + UDP | Golgi apparatus | - | - | -
Alpha-Mannosidase | 2 H2O + (alpha-D-mannosyl)2-beta-D-mannosyl-N-acetylglucosamine → 2 mannose + beta-1,4-mannose-N-acetylglucosamine | cytosol | 3.2.1.24 | MAN2C1 | -
Endo-Beta-N-Acetylglucosaminidase | H2O + de-Fuc form of PA6 (wo peptide linkage) → N-acetylglucosamine + de-Fuc, GlcNAc removed PA6 (wo peptide linkage) | cytosol | 3.2.1.96 | ENGASE | 12114544
Sialidase | 2 H2O + de-Fuc, GlcNAc removed PA6 (wo peptide linkage) → 2 N-acetylneuraminate + l2n2m2mn | cytosol | 3.2.1.18 | NEU4 or NEU2 | 10191093
Endo-Beta-N-Acetylglucosaminidase | H2O + n2m2nm → N-acetylglucosamine + n2m2nmn | cytosol | 3.2.1.96 | ENGASE | 12114544
Endomannosidase (Glc1Man-Producing), Golgi Apparatus | (alpha-D-Glucosyl)-(alpha-D-mannosyl)8-beta-D-mannosyl-diacetylchitobiosyl-L-asparagine (protein) + H2O → (alpha-D-mannosyl)7-beta-D-mannosyl-diacetylchitobiosyl-L-asparagine, isoform A (protein) + Glucose-1,3-Mannose Oligosaccharide | Golgi apparatus | - | - | 11007802, 12770767
Endomannosidase (Glc2Man-Producing), Golgi Apparatus | (alpha-D-Glucosyl)2-(alpha-D-mannosyl)8-beta-D-mannosyl-diacetylchitobiosyl-L-asparagine (protein) + H2O → (alpha-D-mannosyl)7-beta-D-mannosyl-diacetylchitobiosyl-L-asparagine, isoform A (protein) + (2)[Glucose-1,3]-Mannose Oligosaccharide | Golgi apparatus | 3.2.1.96 | - | 11007802, 12770767
Endomannosidase (Glc3Man-Producing), Golgi Apparatus | (alpha-D-Glucosyl)3-(alpha-D-mannosyl)8-beta-D-mannosyl-diacetylchitobiosyl-L-asparagine (protein) + H2O → (alpha-D-mannosyl)7-beta-D-mannosyl-diacetylchitobiosyl-L-asparagine, isoform A (protein) + Glucose-1,2-(2)[Glucose-1,3]-Mannose Oligosaccharide | Golgi apparatus | 3.2.1.96 | - | 11007802, 12770767
Endomannosidase (M6Masnc-Producing), Golgi Apparatus | glucosyl-(alpha-D-mannosyl)7-beta-D-mannosyl-diacetylchitobiosyl-L-asparagine, isoform C (protein) + H2O → (alpha-D-mannosyl)6-beta-D-mannosyl-diacetylchitobiosyl-L-asparagine (protein) (C) + Glucose-1,3-Mannose Oligosaccharide | Golgi apparatus | 3.2.1.96 | - | 11007802
Endomannosidase (M6Masnb2-Producing), Golgi Apparatus | glucosyl-(alpha-D-mannosyl)7-beta-D-mannosyl-diacetylchitobiosyl-L-asparagine, isoform B (protein) + H2O → (alpha-D-mannosyl)6-beta-D-mannosyl-diacetylchitobiosyl-L-asparagine (protein) (B2) + Glucose-1,3-Mannose Oligosaccharide | Golgi apparatus | 3.2.1.96 | - | -
Endomannosidase (M5Masnb1-Producing), Golgi Apparatus | glucosyl-(alpha-D-mannosyl)6-beta-D-mannosyl-diacetylchitobiosyl-L-asparagine (protein) + H2O → (alpha-D-mannosyl)5-beta-D-mannosyl-diacetylchitobiosyl-L-asparagine (protein) (B1) + Glucose-1,3-Mannose Oligosaccharide | Golgi apparatus | 3.2.1.96 | - | -
(2E, 6E)-Farnesyl Diphosphate Synthase | PPi + trans,trans,cis-geranyl-geranyl-pp ⇌ dimethylallyl-PP + farnesyl-PP | cytosol | 2.5.1.10 | GGPS1 or FDPS | 9741684, 9054372
Farnesyltranstransferase (Trans, Trans, Cis-Geranylgeranyl Diphosphate-Generating) | farnesyl-PP + isopentenyl-pPP → PPi + trans,trans,cis-geranyl-geranyl-pp | cytosol | 6.3.2.17 | - | -
HMR_7254 | 16 isopentenyl-pPP + trans,trans,cis-geranyl-geranyl-pp → dehydrodolichol-diphosphate + 16 PPi | cytosol | 2.5.1.87 | DHDDS | -
HMR_7258 | dehydrodolichol-diphosphate + H2O → dehydrodolichol-phosphate + H+ + Pi | cytosol | - | - | -
HMR_7259 | dehydrodolichol-phosphate + H2O → dehydrodolichol + Pi | cytosol | - | - | -
HMR_7260 | dehydrodolichol + H+ + NADPH → dolichol + NADP+ | cytosol | - | - | -

Genes: GGPS1, FDPS, DHDDS, DOLPP1, ALG10, ENSPPRG00000021639, DOLK, DPAGT1, ALG14, ALG13, ALG1, ALG2, ALG11, DPM1, DPM2, DPM3, ALG12, ALG3, ALG9, ALG5, ALG6, ALG8, RPN2, RPN1, DAD1, STT3A, DDOST, STT3B, TUSC3, MOGS, GANAB, MAN1A2, LOC109260237, MAN1A1, MAN1C1, MGAT1, MAN2A1, MAN2A2, MGAT3, MGAT4C, MGAT4B, MGAT4A, MGAT5, FUT8, B4GALT3, B4GALT5, B4GALT2, B4GALT1, ENSPPRG00000001169, ST6GAL1, ST6GAL2, MAN2C1, MAN2B1, MANBA, AGA, ENGASE, NEU3, ENSPPRG00000004973, NEU4, CTSA, NEU2, GLB1, NEU1, GALNS, HEXD, HEXB, HEXA, FUCA1, FUCA2

Subsystem: N-glycan metabolism